npy
Organism: Danio rerio
Protein name: Pro-neuropeptide Y

Receptors in cell-cell communication lists:
1. npy2r: listed by CellChatDB, ConnectomeDB2025; NPY signalling; secreted signaling; KEGG: mmu04080; inferred from the human pair; PMID 15966750, 7559383, 7592910, 8632753
2. gpr83: listed by ConnectomeDB2025; inferred from the human pair; PMID 17240481
3. npffr2a: listed by ConnectomeDB2025; inferred from the human pair; PMID 11325787
4. npy1r: listed by ConnectomeDB2025; inferred from the human pair; PMID 15966750, 35165283
5. npy2rl: listed by CellChatDB; NPY signalling; secreted signaling; KEGG: mmu04080
6. npy4r: listed by ConnectomeDB2025; inferred from the human pair; PMID 15966750, 7592911, 8824284
7. prlhr2b: listed by ConnectomeDB2025; inferred from the human pair; PMID 15885496
8. si:dkey-27p18.2: listed by CellChatDB; NPY signalling; secreted signaling; KEGG: mmu04080